Glyoxylate cycle in Streptomyces sviceus ATCC 29083

Class: Carbohydrate metabolism. Proteins placed by automatic annotation (unreviewed entries).

Sub-pathway: (S)-malate from isocitrate
Step 2 of 2: malate synthase (EC 2.3.3.9). Genes: SSEG_08166 (B5I931)
  glyoxylate + acetyl-CoA + H2O = (S)-malate + CoA + H(+) [RHEA:18181]
